Organism: Amaricoccus macauensis. Proteins placed by automatic annotation (unreviewed entries).

Sub-pathway: (R)-lactate from methylglyoxal
Step 2 of 2: hydroxyacylglutathione hydrolase (EC 3.1.2.6). Genes: gloB (HNP73_002533, A0A840SKX3)
  an S-(2-hydroxyacyl)glutathione + H2O = a 2-hydroxy carboxylate + glutathione + H(+) [RHEA:21864]

Pathway: methylglyoxal degradation (secondary metabolite metabolism) in Amaricoccus macauensis.
